Glycolysis in Aspergillus aculeatus ATCC 16872

Class: Carbohydrate degradation. Proteins placed by automatic annotation (unreviewed entries).

Sub-pathway: D-glyceraldehyde 3-phosphate and glycerone phosphate from D-glucose
Step 1 of 4: hexokinase (EC 2.7.1.1). Genes: ASPACDRAFT_127792 (A0A1L9WFE7), ASPACDRAFT_78963 (A0A1L9WV06)
  a D-hexose + ATP = a D-hexose 6-phosphate + ADP + H(+) [RHEA:22740]
  D-fructose + ATP = D-fructose 6-phosphate + ADP + H(+) [RHEA:16125]
Step 2 of 4: glucose-6-phosphate isomerase (EC 5.3.1.9). Genes: pgi (ASPACDRAFT_75178, A0A1L9X5C8)
  alpha-D-glucose 6-phosphate = beta-D-fructose 6-phosphate [RHEA:11816]
Step 3 of 4: 6-phosphofructokinase (EC 2.7.1.11). Genes: ASPACDRAFT_79498 (A0A1L9WRP4)
  beta-D-fructose 6-phosphate + ATP = beta-D-fructose 1,6-bisphosphate + ADP + H(+) [RHEA:16109]
Step 4 of 4: fructose-bisphosphate aldolase (EC 4.1.2.13). Genes: ASPACDRAFT_30333 (A0A1L9WS00), ASPACDRAFT_1866518 (A0A1L9WY74), ASPACDRAFT_77265 (A0A1L9WZR3), ASPACDRAFT_19765 (A0A1L9X9N2)
  beta-D-fructose 1,6-bisphosphate = D-glyceraldehyde 3-phosphate + dihydroxyacetone phosphate [RHEA:14729]

Sub-pathway: D-glyceraldehyde 3-phosphate from glycerone phosphate
Step 1 of 1: triose-phosphate isomerase (EC 5.3.1.1). Genes: ASPACDRAFT_51406 (A0A1L9WZQ1), ASPACDRAFT_51030 (A0A1L9X2G7)
  D-glyceraldehyde 3-phosphate = dihydroxyacetone phosphate [RHEA:18585]

Sub-pathway: pyruvate from D-glyceraldehyde 3-phosphate
Step 1 of 5: glyceraldehyde-3-phosphate dehydrogenase (NAD(P)(+)) (phosphorylating) (EC 1.2.1.59). Genes: ASPACDRAFT_1865510 (A0A1L9X0H7)
  D-glyceraldehyde 3-phosphate + phosphate + NADP(+) = (2R)-3-phospho-glyceroyl phosphate + NADPH + H(+) [RHEA:10296]
Step 1 of 5: glyceraldehyde-3-phosphate dehydrogenase (phosphorylating) (EC 1.2.1.12); glyceraldehyde-3-phosphate dehydrogenase (NAD(P)(+)) (phosphorylating) (EC 1.2.1.59). Genes: ASPACDRAFT_1878028 (A0A1L9X8U3)
  D-glyceraldehyde 3-phosphate + phosphate + NAD(+) = (2R)-3-phospho-glyceroyl phosphate + NADH + H(+) [RHEA:10300]
Step 3 of 5: phosphoglycerate mutase (2,3-diphosphoglycerate-dependent) (EC 5.4.2.11); phosphoglycerate mutase (2,3-diphosphoglycerate-independent) (EC 5.4.2.12). Genes: ASPACDRAFT_43940 (A0A1L9WSU4)
  (2R)-2-phosphoglycerate = (2R)-3-phosphoglycerate [RHEA:15901]
Step 4 of 5: phosphopyruvate hydratase (EC 4.2.1.11). Genes: ASPACDRAFT_60364 (A0A1L9WWG2)
  (2R)-2-phosphoglycerate = phosphoenolpyruvate + H2O [RHEA:10164]
Step 5 of 5: pyruvate kinase (EC 2.7.1.40). Genes: ASPACDRAFT_24103 (A0A1L9X446)
  pyruvate + ATP = phosphoenolpyruvate + ADP + H(+) [RHEA:18157]

Not placed at a step:
Other members. Genes: ASPACDRAFT_33097 (A0A1L9WLM5), ASPACDRAFT_114633 (A0A1L9X0K9), ASPACDRAFT_20573 (A0A1L9XAA6)
